A KEGG organism pathway
Organism: Qipengyuania psychrotolerans (Prokaryotes > Bacteria > Alphaproteobacteria > Qipengyuania)
The steps and any description are KEGG's general ones. This genome's genes are matched to them by orthology.

Reaction sequence 1
(1) Pyruvate => (S)-2-Acetolactate. (S)-2-Acetolactate + CO2 <=> 2 Pyruvate (R00226, EC 2.2.1.6). Catalysed by acetolactate synthase I/II/III large subunit: ilvB (K3166_04840), K3166_07910; acetolactate synthase I/III small subunit: ilvN (K3166_04830).
(2) (S)-2-Acetolactate <=> 3-Hydroxy-3-methyl-2-oxobutanoic acid (R05071, EC 1.1.1.86). Catalysed by ketol-acid reductoisomerase: ilvC (K3166_04825).
(3) 3-Hydroxy-3-methyl-2-oxobutanoic acid <=> (R)-2,3-Dihydroxy-3-methylbutanoate. (R)-2,3-Dihydroxy-3-methylbutanoate + NADP+ <=> 3-Hydroxy-3-methyl-2-oxobutanoic acid + NADPH + H+ (R04440, EC 1.1.1.86). Catalysed by ketol-acid reductoisomerase: ilvC.
  Alternative to steps 2-3: (S)-2-Acetolactate => (R)-2,3-Dihydroxy-3-methylbutanoate. (R)-2,3-Dihydroxy-3-methylbutanoate + NADP+ <=> (S)-2-Acetolactate + NADPH + H+ (R04439, EC 1.1.1.86). Catalysed by ketol-acid reductoisomerase: ilvC.
(4) (R)-2,3-Dihydroxy-3-methylbutanoate => 3-Methyl-2-oxobutanoic acid. (R)-2,3-Dihydroxy-3-methylbutanoate <=> 3-Methyl-2-oxobutanoic acid + H2O (R04441, EC 4.2.1.9). Catalysed by dihydroxy-acid dehydratase: ilvD (K3166_05590).
(5) 3-Methyl-2-oxobutanoic acid => L-Valine. L-Valine + 2-Oxoglutarate <=> 3-Methyl-2-oxobutanoic acid + L-Glutamate (R01214, EC 2.6.1.42). Catalysed by branched-chain amino acid aminotransferase: K3166_06250, K3166_07730.
(6) New starting compound: 2-Oxobutanoate => (S)-2-Aceto-2-hydroxybutanoate. Pyruvate + 2-Oxobutanoate <=> (S)-2-Aceto-2-hydroxybutanoate + CO2 (R08648, EC 2.2.1.6). Catalysed by acetolactate synthase I/II/III large subunit: ilvB, K3166_07910; acetolactate synthase I/III small subunit: ilvN.
(7) (S)-2-Aceto-2-hydroxybutanoate <=> (R)-3-Hydroxy-3-methyl-2-oxopentanoate (R05069, EC 1.1.1.86). Catalysed by ketol-acid reductoisomerase: ilvC.
(8) (R)-3-Hydroxy-3-methyl-2-oxopentanoate <=> (R)-2,3-Dihydroxy-3-methylpentanoate. (R)-2,3-Dihydroxy-3-methylpentanoate + NADP+ <=> (R)-3-Hydroxy-3-methyl-2-oxopentanoate + NADPH + H+ (R05068, EC 1.1.1.86). Catalysed by ketol-acid reductoisomerase: ilvC.
(9) (R)-2,3-Dihydroxy-3-methylpentanoate => (S)-3-Methyl-2-oxopentanoic acid. (R)-2,3-Dihydroxy-3-methylpentanoate <=> (S)-3-Methyl-2-oxopentanoic acid + H2O (R05070, EC 4.2.1.9). Catalysed by dihydroxy-acid dehydratase: ilvD.
(10) (S)-3-Methyl-2-oxopentanoic acid => L-Isoleucine. L-Isoleucine + 2-Oxoglutarate <=> (S)-3-Methyl-2-oxopentanoic acid + L-Glutamate (R02199, EC 2.6.1.42). Catalysed by branched-chain amino acid aminotransferase: K3166_06250, K3166_07730.

Reaction sequence 2
(1) 3-Methyl-2-oxobutanoic acid + Acetyl-CoA => alpha-Isopropylmalate. alpha-Isopropylmalate + CoA <=> Acetyl-CoA + 3-Methyl-2-oxobutanoic acid + H2O (R01213, EC 2.3.3.13). Catalysed by 2-isopropylmalate synthase: leuA (K3166_04810).
(2) alpha-Isopropylmalate <=> (2R,3S)-3-Isopropylmalate. alpha-Isopropylmalate <=> 2-Isopropylmaleate + H2O (R03968, EC 4.2.1.33). Catalysed by 3-isopropylmalate/(R)-2-methylmalate dehydratase large subunit: leuC (K3166_02535); 3-isopropylmalate/(R)-2-methylmalate dehydratase small subunit: leuD (K3166_02525). Then: (2R,3S)-3-Isopropylmalate <=> 2-Isopropylmaleate + H2O (R04001, EC 4.2.1.33). Catalysed by 3-isopropylmalate/(R)-2-methylmalate dehydratase large subunit: leuC; 3-isopropylmalate/(R)-2-methylmalate dehydratase small subunit: leuD.
(3) (2R,3S)-3-Isopropylmalate => 4-Methyl-2-oxopentanoate. (2R,3S)-3-Isopropylmalate + NAD+ <=> (2S)-2-Isopropyl-3-oxosuccinate + NADH + H+ (R04426, EC 1.1.1.85). Catalysed by 3-isopropylmalate dehydrogenase: leuB (K3166_04325). Then: 4-Methyl-2-oxopentanoate + CO2 <=> (2S)-2-Isopropyl-3-oxosuccinate (R01652). Non-enzymatic.

Reaction sequence 3 (genes listed for only part of it)
(1) Pyruvate => (R)-2-Methylmalate. Reaction R07399. No gene is listed for this step.
(2) (R)-2-Methylmalate => 2-Methylmaleate. (R)-2-Methylmalate <=> 2-Methylmaleate + H2O (R03896, EC 4.2.1.35). Catalysed by 3-isopropylmalate/(R)-2-methylmalate dehydratase large subunit: leuC; 3-isopropylmalate/(R)-2-methylmalate dehydratase small subunit: leuD.
(3) 2-Methylmaleate => D-erythro-3-Methylmalate. 2-Methylmaleate + H2O <=> D-erythro-3-Methylmalate (R03898, EC 4.2.1.35). Catalysed by 3-isopropylmalate/(R)-2-methylmalate dehydratase large subunit: leuC; 3-isopropylmalate/(R)-2-methylmalate dehydratase small subunit: leuD.
(4) D-erythro-3-Methylmalate => 2-Oxobutanoate. 2-Oxobutanoate + CO2 + NADH + H+ <=> D-erythro-3-Methylmalate + NAD+ (R00994, EC 1.1.1.85). Catalysed by 3-isopropylmalate dehydrogenase: leuB.

Further reactions
  L-Threonine => 2-Oxobutanoate. L-Threonine <=> 2-Oxobutanoate + Ammonia (R00996, EC 4.3.1.19). Catalysed by threonine dehydratase: K3166_04155, K3166_09195.
  3-Methyl-2-oxobutanoic acid => L-Valine. L-Valine + H2O + NAD+ <=> 3-Methyl-2-oxobutanoic acid + Ammonia + NADH + H+ (R01434, EC 1.4.1.9). Catalysed by leucine dehydrogenase: K3166_07990.
  (S)-3-Methyl-2-oxopentanoic acid => L-Isoleucine. L-Isoleucine + NAD+ + H2O <=> (S)-3-Methyl-2-oxopentanoic acid + Ammonia + NADH + H+ (R02196, EC 1.4.1.9). Catalysed by leucine dehydrogenase: K3166_07990.
  L-Leucine <=> 4-Methyl-2-oxopentanoate. L-Leucine + H2O + NAD+ <=> 4-Methyl-2-oxopentanoate + Ammonia + NADH + H+ (R01088, EC 1.4.1.9). Catalysed by leucine dehydrogenase: K3166_07990.
  L-Leucine <=> 4-Methyl-2-oxopentanoate. L-Leucine + 2-Oxoglutarate <=> 4-Methyl-2-oxopentanoate + L-Glutamate (R01090, EC 2.6.1.42). Catalysed by branched-chain amino acid aminotransferase: K3166_06250, K3166_07730.

The pathway described above: Valine, leucine and isoleucine biosynthesis - Qipengyuania psychrotolerans
KEGG pathway qps00290
Class: Metabolism > Amino acid metabolism

Modules complete in this genome
  Valine/isoleucine biosynthesis, pyruvate => valine / 2-oxobutanoate => isoleucine (M00019)
  Isoleucine biosynthesis, threonine => 2-oxobutanoate => isoleucine (M00570)
  Leucine biosynthesis, 2-oxoisovalerate => 2-oxoisocaproate (M00432)
